RNA processing > RNA modification > thiolation > CTU1-URM1 pathway > CTU1-CTU2 tRNA thiouridylase complex > component CTU2
Brassica oleracea, MapMan bin assignment (PLAZA 5.0)

Identifier: 16.5.5.1.4.2
Parent bin: RNA processing > RNA modification > thiolation > CTU1-URM1 pathway > CTU1-CTU2 tRNA thiouridylase complex

Genes assigned to this bin (2):
- BolC7t46624H
- BolC1t00214H
